Ubiquinone and other terpenoid-quinone biosynthesis in unclassified Clostridiales 4 (metagenomic species pangenome msp_0807)
Subsystem of Gut microbiome atlas model msp_0807, a genome-scale metabolic model of unclassified Clostridiales 4 (metagenomic species pangenome msp_0807). It holds 4 reactions.
The model file names no subsystems; reactions are grouped by the subsystem or pathway that their identifiers have in BiGG, VMH, KEGG or MetaCyc, so a group may be only a fragment of its pathway.

1. L-Tyrosine:2-oxoglutarate aminotransferase, EC 2.6.1.1, 2.6.1.1, 2.6.1.9, 2.6.1.5, 2.6.1.57, 2.6.1.9
   2-Oxoglutarate + L-Tyrosine <=> L-Glutamate + p-hydroxyphenylpyruvate  (cytosol)

2. rxn03397, EC 2.1.1.-
   S-Adenosyl-L-methionine + 2-Octaprenyl-6-methoxy-1,4-benzoquinone => S-Adenosyl-homocysteine + H+ + 2-Octaprenyl-3-methyl-6-methoxy-1,4-benzoquinone  (cytosol)

3. rxn04674, EC 2.1.1.-
   S-Adenosyl-L-methionine + Demethylphylloquinone => S-Adenosyl-homocysteine + H+ + Vitamin K1  (cytosol)

4. s-adenosylmethione:2-demethylmenaquinol methyltransferase, EC 2.1.1.-
   S-Adenosyl-L-methionine + H+ + 2dmmq7 => S-Adenosyl-homocysteine + mql7  (cytosol)